Central Metabolism in Hymenobacter psychrophilus CGMCC 1 8975
Subsystem of EMBL GEMs Hymenobacter psychrophilus CGMCC 1 8975, a genome-scale metabolic model of Hymenobacter psychrophilus CGMCC 1 8975. It holds 4 reactions and 7 genes.
The model file names no subsystems; reactions are grouped by the subsystem or pathway that their identifiers have in BiGG, VMH, KEGG or MetaCyc, so a group may be only a fragment of its pathway.

reaction | equation | compartment | EC | gene rule | PMID
Glycerol-3-phosphate dehydrogenase (FAD) | Flavin adenine dinucleotide oxidized + Glycerol 3-phosphate => Dihydroxyacetone phosphate + Flavin adenine dinucleotide reduced | cytosol | 1.1.99.5 | WP_092739557.1 | -
Inositol 2-dehydrogenase | Myo-Inositol + Nicotinamide adenine dinucleotide => H+ + Nicotinamide adenine dinucleotide - reduced + 2-Inosose | cytosol | 1.1.1.18 | WP_092740455.1 | -
3-oxoacid CoA-transferase (Succinyl-CoA: acetoacetate) | Acetoacetate + Succinyl-CoA => Acetoacetyl-CoA + Succinate | cytosol | 2.8.3.5 | WP_092738915.1 or WP_092739009.1 or (WP_092738915.1 and WP_092739009.1) | -
Fumarate reductase / succinate dehydrogenase (irreversible) (periplasmic, membrane potential dissipating) | Menaquinone 8 [cytosol] + Succinate [cytosol] + 2 H+ [periplasm] => Fumarate [cytosol] + 2 H+ [cytosol] + Menaquinol 8 [cytosol] | several | - | WP_092740397.1 and WP_092740399.1 and WP_092740401.1 | -